Melibiose degradation in Setaria italica

Organism: Setaria italica. PlantSEED functional roles with their genes and reactions; genes were assigned by protein similarity to curated Arabidopsis enzymes.

Alpha-galactosidase (EC 3.2.1.22)
  genes: Si029987m, Si030323m, Si035849m, Si035904m, Si030003m, Si029907m
  H2O + Melibiose <=> beta-D-Glucose + alpha-D-Galactose

Class: Carbohydrates

MetaCyc pathways covered: melibiose degradation